S-adenosyl-L-methionine biosynthesis in Actinopolyspora lacussalsi subsp. righensis

Class: Amino-acid biosynthesis. Proteins placed by automatic annotation (unreviewed entries).

Other members. Genes: SAMN04487904_1171 (A0A1I7CC86)
